Organism: Solanum lycopersicum
Source: MapMan bin assignment (MapMan store resource 539)

Genes assigned to this bin (2):
- Solyc04g016390
- Solyc04g010100

MapMan bin: Protein biosynthesis > organelle machinery > mitochondrial ribosome biogenesis > large ribosomal subunit proteome > component bL33m
Identifier: 17.6.1.2.29
Parent bin: Protein biosynthesis > organelle machinery > mitochondrial ribosome biogenesis > large ribosomal subunit proteome
